Pathway: Butanoate metabolism - Georgenia sp. TF02-10
KEGG pathway gew00650
Organism: Georgenia sp. TF02-10 (Prokaryotes > Bacteria > Actinomycetota > Georgenia)
Projected from a reference pathway through KEGG orthologs, so not all of it need apply to this organism.
Only part of this genome's gene assignments is listed here.
Class: Metabolism > Carbohydrate metabolism

Reactions
  Acetyl-CoA <=> Acetoacetyl-CoA. 2 Acetyl-CoA <=> CoA + Acetoacetyl-CoA (R00238, EC 2.3.1.9). Catalysed by acetyl-CoA C-acetyltransferase: MF406_17125.
  Pyruvate => Acetyl-CoA. Acetyl-CoA + Formate <=> CoA + Pyruvate (R00212, EC 2.3.1.54). Catalysed by formate C-acetyltransferase: pflB (MF406_10145).
  Pyruvate => (S)-2-Acetolactate. (S)-2-Acetolactate + CO2 <=> 2 Pyruvate (R00226, EC 2.2.1.6). Catalysed by acetolactate synthase I/III small subunit: ilvN (MF406_13125).
  (R)-Acetoin <=> (R,R)-Butane-2,3-diol. (R,R)-Butane-2,3-diol + NAD+ <=> (R)-Acetoin + NADH + H+ (R02946, EC 1.1.1.4). Catalysed by (R,R)-butanediol dehydrogenase / meso-butanediol dehydrogenase / diacetyl reductase: MF406_00185.
  Diacetyl => (R)-Acetoin. (R)-Acetoin + NAD+ <=> Diacetyl + NADH + H+ (R02855, EC 1.1.1.303). Catalysed by (R,R)-butanediol dehydrogenase / meso-butanediol dehydrogenase / diacetyl reductase: MF406_00185.
  Butanal => Butanoyl-CoA. Butanal + CoA + NAD+ <=> Butanoyl-CoA + NADH + H+ (R01172, EC 1.2.1.10). Catalysed by acetaldehyde dehydrogenase / alcohol dehydrogenase: adhE (MF406_13670).
  meso-2,3-Butanediol <=> (S)-Acetoin. meso-2,3-Butanediol + NAD+ <=> (S)-Acetoin + NADH + H+ (R10504, EC 1.1.1.-). Catalysed by (R,R)-butanediol dehydrogenase / meso-butanediol dehydrogenase / diacetyl reductase: MF406_00185.
